A KEGG organism pathway
Organism: Simiaoa sunii (Prokaryotes > Bacteria > Clostridia > Simiaoa)
Genes are placed on KEGG's reference pathway by orthology. The organism may not use every step.

Reactions
* UDP-N-acetyl-alpha-D-glucosamine => UDP-N-acetyl-3-(1-carboxyvinyl)-D-glucosamine. Phosphoenolpyruvate + UDP-N-acetyl-alpha-D-glucosamine <=> UDP-N-acetyl-3-(1-carboxyvinyl)-D-glucosamine + Orthophosphate (R00660, EC 2.5.1.7). Catalysed by UDP-N-acetylglucosamine 1-carboxyvinyltransferase: H9Q77_02330, murA (H9Q77_05735).
* UDP-N-acetyl-3-(1-carboxyvinyl)-D-glucosamine => UDP-N-acetylmuramate. UDP-N-acetylmuramate + NAD+ <=> UDP-N-acetyl-3-(1-carboxyvinyl)-D-glucosamine + NADH + H+ (R03191, EC 1.3.1.98). Catalysed by UDP-N-acetylmuramate dehydrogenase: murB (H9Q77_01060).
* UDP-N-acetylmuramate => UDP-N-acetylmuramoyl-L-alanine. ATP + UDP-N-acetylmuramate + L-Alanine <=> ADP + Orthophosphate + UDP-N-acetylmuramoyl-L-alanine (R03193, EC 6.3.2.8). Catalysed by UDP-N-acetylmuramate--alanine ligase: murC (H9Q77_13155).
* UDP-N-acetylmuramoyl-L-alanine => UDP-N-acetylmuramoyl-L-alanyl-D-glutamate. ATP + UDP-N-acetylmuramoyl-L-alanine + D-Glutamate <=> ADP + Orthophosphate + UDP-N-acetylmuramoyl-L-alanyl-D-glutamate (R02783, EC 6.3.2.9). Catalysed by UDP-N-acetylmuramoylalanine--D-glutamate ligase: murD (H9Q77_05725).
* UDP-N-acetylmuramoyl-L-alanyl-gamma-D-glutamyl-L-lysine + D-Alanyl-D-alanine => UDPMurNAc(oyl-L-Ala-D-gamma-Glu-L-Lys-D-Ala-D-Ala). ATP + UDP-N-acetylmuramoyl-L-alanyl-gamma-D-glutamyl-L-lysine + D-Alanyl-D-alanine <=> ADP + Orthophosphate + UDPMurNAc(oyl-L-Ala-D-gamma-Glu-L-Lys-D-Ala-D-Ala) (R04573, EC 6.3.2.10). Catalysed by UDP-N-acetylmuramoyl-tripeptide--D-alanyl-D-alanine ligase: H9Q77_03235.
* UDPMurNAc(oyl-L-Ala-D-gamma-Glu-L-Lys-D-Ala-D-Ala) + di-trans,poly-cis-Undecaprenyl phosphate => MurAc(oyl-L-Ala-D-gamma-Glu-L-Lys-D-Ala-D-Ala)-diphospho-undecaprenol. UDPMurNAc(oyl-L-Ala-D-gamma-Glu-L-Lys-D-Ala-D-Ala) + di-trans,poly-cis-Undecaprenyl phosphate <=> UMP + MurAc(oyl-L-Ala-D-gamma-Glu-L-Lys-D-Ala-D-Ala)-diphospho-undecaprenol (R05629, EC 2.7.8.13). Catalysed by phospho-N-acetylmuramoyl-pentapeptide-transferase: H9Q77_04325.
* MurAc(oyl-L-Ala-D-gamma-Glu-L-Lys-D-Ala-D-Ala)-diphospho-undecaprenol => Undecaprenyl-diphospho-N-acetylmuramoyl-(N-acetylglucosamine)-L-alanyl-gamma-D-glutamyl-L-lysyl-D-alanyl-D-alanine. MurAc(oyl-L-Ala-D-gamma-Glu-L-Lys-D-Ala-D-Ala)-diphospho-undecaprenol + UDP-N-acetyl-alpha-D-glucosamine <=> Undecaprenyl-diphospho-N-acetylmuramoyl-(N-acetylglucosamine)-L-alanyl-gamma-D-glutamyl-L-lysyl-D-alanyl-D-alanine + UDP (R05662, EC 2.4.1.227). Catalysed by UDP-N-acetylglucosamine--N-acetylmuramyl-(pentapeptide) pyrophosphoryl-undecaprenol N-acetylglucosamine transferase: H9Q77_15580.
* UDP-N-acetylmuramoyl-L-alanyl-D-glutamate => UDP-N-acetylmuramoyl-L-alanyl-gamma-D-glutamyl-meso-2,6-diaminopimelate. ATP + UDP-N-acetylmuramoyl-L-alanyl-D-glutamate + meso-2,6-Diaminoheptanedioate <=> ADP + Orthophosphate + UDP-N-acetylmuramoyl-L-alanyl-gamma-D-glutamyl-meso-2,6-diaminopimelate (R02788, EC 6.3.2.13). Catalysed by UDP-N-acetylmuramoyl-L-alanyl-D-glutamate--2,6-diaminopimelate ligase: H9Q77_09850.
* UDP-N-acetylmuramoyl-L-alanyl-gamma-D-glutamyl-meso-2,6-diaminopimelate + D-Alanyl-D-alanine => UDP-N-acetylmuramoyl-L-alanyl-D-glutamyl-6-carboxy-L-lysyl-D-alanyl-D-alanine. ATP + UDP-N-acetylmuramoyl-L-alanyl-gamma-D-glutamyl-meso-2,6-diaminopimelate + D-Alanyl-D-alanine <=> ADP + Orthophosphate + UDP-N-acetylmuramoyl-L-alanyl-D-glutamyl-6-carboxy-L-lysyl-D-alanyl-D-alanine (R04617, EC 6.3.2.10). Catalysed by UDP-N-acetylmuramoyl-tripeptide--D-alanyl-D-alanine ligase: H9Q77_03235.
* UDP-N-acetylmuramoyl-L-alanyl-D-glutamyl-6-carboxy-L-lysyl-D-alanyl-D-alanine + di-trans,poly-cis-Undecaprenyl phosphate => Undecaprenyl-diphospho-N-acetylmuramoyl-L-alanyl-D-glutamyl-meso-2,6-diaminopimeloyl-D-alanyl-D-alanine. UDP-N-acetylmuramoyl-L-alanyl-D-glutamyl-6-carboxy-L-lysyl-D-alanyl-D-alanine + di-trans,poly-cis-Undecaprenyl phosphate <=> UMP + Undecaprenyl-diphospho-N-acetylmuramoyl-L-alanyl-D-glutamyl-meso-2,6-diaminopimeloyl-D-alanyl-D-alanine (R05630, EC 2.7.8.13). Catalysed by phospho-N-acetylmuramoyl-pentapeptide-transferase: H9Q77_04325.
* Undecaprenyl-diphospho-N-acetylmuramoyl-L-alanyl-D-glutamyl-meso-2,6-diaminopimeloyl-D-alanyl-D-alanine => Undecaprenyl-diphospho-N-acetylmuramoyl-(N-acetylglucosamine)-L-alanyl-D-glutamyl-meso-2,6-diaminopimeloyl-D-alanyl-D-alanine. Undecaprenyl-diphospho-N-acetylmuramoyl-L-alanyl-D-glutamyl-meso-2,6-diaminopimeloyl-D-alanyl-D-alanine + UDP-N-acetyl-alpha-D-glucosamine <=> Undecaprenyl-diphospho-N-acetylmuramoyl-(N-acetylglucosamine)-L-alanyl-D-glutamyl-meso-2,6-diaminopimeloyl-D-alanyl-D-alanine + UDP (R05032, EC 2.4.1.227). Catalysed by UDP-N-acetylglucosamine--N-acetylmuramyl-(pentapeptide) pyrophosphoryl-undecaprenol N-acetylglucosamine transferase: H9Q77_15580.
* UDP-N-acetyl-3-(1-carboxyvinyl)-D-glucosamine => UDP-N-acetylmuramate. UDP-N-acetylmuramate + NADP+ <=> UDP-N-acetyl-3-(1-carboxyvinyl)-D-glucosamine + NADPH + H+ (R03192, EC 1.3.1.98). Catalysed by UDP-N-acetylmuramate dehydrogenase: murB.
* D-Alanine <=> D-Alanyl-D-alanine. ATP + 2 D-Alanine <=> ADP + Orthophosphate + D-Alanyl-D-alanine (R01150, EC 6.3.2.4). Catalysed by D-alanine-D-alanine ligase: H9Q77_03240.
* trans,trans-Farnesyl diphosphate => di-trans,poly-cis-Undecaprenyl diphosphate. trans,trans-Farnesyl diphosphate + 8 Isopentenyl diphosphate <=> di-trans,poly-cis-Undecaprenyl diphosphate + 8 Diphosphate (R06447, EC 2.5.1.31). Catalysed by undecaprenyl diphosphate synthase: H9Q77_05160.
* di-trans,poly-cis-Undecaprenyl diphosphate => di-trans,poly-cis-Undecaprenyl phosphate. di-trans,poly-cis-Undecaprenyl diphosphate + H2O <=> di-trans,poly-cis-Undecaprenyl phosphate + Orthophosphate (R05627, EC 3.6.1.27). Catalysed by undecaprenyl-diphosphatase: H9Q77_01285.

Other genes on the map
* H9Q77_03610: D-alanyl-D-alanine carboxypeptidase [K07258; EC 3.4.16.4]
* H9Q77_05730: cell division protein FtsW [K03588; EC 2.4.99.28]
* H9Q77_08050: peptidoglycan glycosyltransferase [K03588; EC 2.4.99.28]
* H9Q77_08055: penicillin-binding protein 2 [K05364]
* H9Q77_08425: D-alanyl-D-alanine carboxypeptidase [K07258; EC 3.4.16.4]
* H9Q77_08435: rod shape-determining protein RodA [K05837; EC 2.4.99.28]
* H9Q77_08455: penicillin-binding protein [K05515; EC 3.4.16.4]
* H9Q77_08680: D-alanyl-D-alanine carboxypeptidase [K07258; EC 3.4.16.4]
* H9Q77_08700: D-alanyl-D-alanine carboxypeptidase [K07258; EC 3.4.16.4]
* H9Q77_08970: transglycosylase domain-containing protein [K05366; EC 2.4.99.28, 3.4.16.4]
* H9Q77_09340: M15 family metallopeptidase [K07260; EC 3.4.17.14]
* H9Q77_09750: peptidoglycan glycosyltransferase [K08384]
* H9Q77_09755: penicillin-binding protein 2 [K08384]

Compounds on the reference map, across all species
UDP-N-acetyl-alpha-D-glucosamine; D-Alanine; trans,trans-Farnesyl diphosphate; UDP-N-acetylmuramoyl-L-alanyl-D-glutamate; D-Alanyl-D-alanine; UDP-N-acetylmuramate; UDP-N-acetylmuramoyl-L-alanine; di-trans,poly-cis-Undecaprenyl diphosphate; UDP-N-acetyl-3-(1-carboxyvinyl)-D-glucosamine; UDPMurNAc(oyl-L-Ala-D-gamma-Glu-L-Lys-D-Ala-D-Ala); MurAc(oyl-L-Ala-D-gamma-Glu-L-Lys-D-Ala-D-Ala)-diphospho-undecaprenol; UDP-N-acetylmuramoyl-L-alanyl-gamma-D-glutamyl-meso-2,6-diaminopimelate; UDP-N-acetylmuramoyl-L-alanyl-D-glutamyl-6-carboxy-L-lysyl-D-alanyl-D-alanine; UDP-N-acetylmuramoyl-L-alanyl-gamma-D-glutamyl-L-lysine; Undecaprenyl-diphospho-N-acetylmuramoyl-(N-acetylglucosamine)-L-alanyl-gamma-D-glutamyl-L-lysyl-D-alanyl-D-alanine; Undecaprenyl-diphospho-N-acetylmuramoyl-(N-acetylglucosamine)-L-alanyl-D-isoglutaminyl-L-lysyl-D-alanyl-D-alanine; Undecaprenyl-diphospho-N-acetylmuramoyl-(N-acetylglucosamine)-L-alanyl-D-isoglutaminyl-L-lysyl-(glycyl)5-D-alanyl-D-alanine; Crosslinked peptidoglycan; Undecaprenyl-diphospho-N-acetylmuramoyl-L-alanyl-D-glutamyl-meso-2,6-diaminopimeloyl-D-alanyl-D-alanine; Undecaprenyl-diphospho-N-acetylmuramoyl-(N-acetylglucosamine)-L-alanyl-D-glutamyl-meso-2,6-diaminopimeloyl-D-alanyl-D-alanine; Undecaprenyl-diphospho-N-acetylmuramoyl-(N-acetylglucosamine)-L-alanyl-D-isoglutaminyl-L-lysyl-(glycyl)-D-alanyl-D-alanine; Undecaprenyl-diphospho-N-acetylmuramoyl-(N-acetylglucosamine)-L-alanyl-D-isoglutaminyl-L-lysyl-(glycyl)3-D-alanyl-D-alanine; Undecaprenyl-diphospho-N-acetylmuramoyl-(N-acetylglucosamine)-L-alanyl-gamma-D-glutamyl-L-lysyl-(L-alanyl-L-alanyl)-D-alanyl-D-alanine; Undecaprenyl-diphospho-N-acetylmuramoyl-(N-acetylglucosamine)-L-alanyl-gamma-D-glutamyl-L-lysyl-(L-alanyl)-D-alanyl-D-alanine; di-trans,poly-cis-Undecaprenyl phosphate; di-trans,poly-cis-Undecaprenol; UDP-N-acetyl-alpha-D-muramoyl-L-alanyl-L-glutamate

Name of this pathway: Peptidoglycan biosynthesis - Simiaoa sunii
KEGG pathway ssun00550
Class: Metabolism > Glycan biosynthesis and metabolism

Peptidoglycan is a macromolecule made of long aminosugar strands cross-linked by short peptides. It forms the cell wall in bacteria surrounding the cytoplasmic membrane. The glycan strands are typically comprised of repeating N-acetylglucosamine (GlcNAc) and N-acetylmuramic acid (MurNAc) disaccharides. Each MurNAc is linked to a peptide of three to five amino acid residues. Disaccharide subunits are first assembled on the cytoplasmic side of the bacterial membrane on a polyisoprenoid anchor (lipid I and II). Polymerization of disaccharide subunits by transglycosylases and cross-linking of glycan strands by transpeptidases occur on the other side of the membrane. Bacterial cell wall biosynthesis inhibitors form a major class of antibiotics.

Related pathways
* D-Amino acid metabolism; Amino sugar and nucleotide sugar metabolism; Terpenoid backbone biosynthesis
